MapMan bin: Solute transport > carrier-mediated transport > DMT superfamily > NST-TPT group > nucleotide sugar transporter (UAfT)
Species: Physcomitrium patens
Database: MapMan bin assignment (PLAZA 5.0)
Identifier: 24.2.1.1.10
Parent bin: Solute transport > carrier-mediated transport > DMT superfamily > NST-TPT group

Genes assigned to this bin (4):
LOC112275793, LOC112287602, LOC112285492, LOC112273501
